EMBL GEMs Helicobacter himalayensis YS1: Glutamate metabolism
Organism: Helicobacter himalayensis YS1
4 reactions and 5 genes.
The model file names no subsystems; reactions are grouped by the subsystem or pathway that their identifiers have in BiGG, VMH, KEGG or MetaCyc, so a group may be only a fragment of its pathway.

- ATP + L-Glutamate + Ammonium => ADP + L-Glutamine + H+ + Phosphate in the cytosol. Glutamine synthetase (EC 6.3.1.2), encoded by WP_066388235.1.
- 2-Oxoglutarate + L-Glutamine + H+ + NADPH => 2 L-Glutamate + NADP+ in the cytosol. Glutamate synthase (NADPH) (EC 1.4.1.13), encoded by WP_066388197.1 and WP_082807868.1.
- L-Glutamate + H+ => 4-Aminobutanoate + CO2 in the cytosol. Glutamate Decarboxylase (EC 4.1.1.15), encoded by WP_066387700.1.
- L-Glutamate + H2O + NADP+ <=> 2-Oxoglutarate + H+ + NADPH + Ammonium in the cytosol. Glutamate dehydrogenase (NADP) (EC 1.4.1.4), encoded by WP_066387155.1.